Organism: Rhizobium album. Proteins placed by automatic annotation (unreviewed entries).

Sub-pathway: chorismate from D-erythrose 4-phosphate and phosphoenolpyruvate
Step 1 of 7: 3-deoxy-7-phosphoheptulonate synthase (EC 2.5.1.54). Genes: DEM27_06845 (A0A2U2DVJ0)
  D-erythrose 4-phosphate + phosphoenolpyruvate + H2O = 7-phospho-2-dehydro-3-deoxy-D-arabino-heptonate + phosphate [RHEA:14717]
Step 2 of 7: 3-dehydroquinate synthase (EC 4.2.3.4). Genes: aroB (DEM27_16475, A0A2U2DP10)
  7-phospho-2-dehydro-3-deoxy-D-arabino-heptonate = 3-dehydroquinate + phosphate [RHEA:21968]
Step 3 of 7: 3-dehydroquinate dehydratase (EC 4.2.1.10). Genes: aroQ (DEM27_23275, A0A2U2DKK9)
  3-dehydroquinate = 3-dehydroshikimate + H2O [RHEA:21096]
Step 4 of 7: shikimate dehydrogenase (NADP(+)) (EC 1.1.1.25). Genes: aroE (DEM27_29605, A0A2U2DHF7)
  shikimate + NADP(+) = 3-dehydroshikimate + NADPH + H(+) [RHEA:17737]
Step 5 of 7: shikimate kinase (EC 2.7.1.71). Genes: aroK (DEM27_16480, A0A2U2DP04)
  shikimate + ATP = 3-phosphoshikimate + ADP + H(+) [RHEA:13121]
Step 6 of 7: 3-phosphoshikimate 1-carboxyvinyltransferase (EC 2.5.1.19). Genes: aroA (DEM27_12400, A0A2U2DST6)
  3-phosphoshikimate + phosphoenolpyruvate = 5-O-(1-carboxyvinyl)-3-phosphoshikimate + phosphate [RHEA:21256]
Step 7 of 7: chorismate synthase (EC 4.2.3.5). Genes: aroC (DEM27_02310, A0A2U2DYJ9)
  5-O-(1-carboxyvinyl)-3-phosphoshikimate = chorismate + phosphate [RHEA:21020]

Pathway: chorismate biosynthesis (metabolic intermediate biosynthesis) in Rhizobium album.
